One subsystem of Photobacterium_phosphoreum_S22_bc18_testmultiplegenomes (TheMEMOLab/SalmonMicrobialGenomeAtlas_SMGA), a genome-scale metabolic model of Photobacterium phosphoreum: 24 reactions and 30 genes.
The model file names no subsystems; reactions are grouped by the subsystem or pathway that their identifiers have in BiGG, VMH, KEGG or MetaCyc, so a group may be only a fragment of its pathway.

1. urea 1 carboxylate amidohydrolase, EC 3.5.1.54
   H2O + 3 H+ + Allophanate -> 2 CO2 + 2 Ammonium  (cytosol)
   Genes: Photobacterium_phosphoreum_S22_bc18__testmultiplegenomes.RAST.CDS.1544 and Photobacterium_phosphoreum_S22_bc18__testmultiplegenomes.RAST.CDS.1543

2. L Arginine iminohydrolase, EC 3.5.3.6
   H2O + L-Arginine -> Ammonium + L-Citrulline  (cytosol)
   Genes: Photobacterium_phosphoreum_S22_bc18__testmultiplegenomes.RAST.CDS.2988

3. N acetyl L citrulline amidohydrolase, EC 3.5.1.16
   H2O + Naccitr_L <-> Acetate + L-Citrulline  (cytosol)
   Genes: Photobacterium_phosphoreum_S22_bc18__testmultiplegenomes.RAST.CDS.1717

4. N2 Acetyl L ornithine amidohydrolase, EC 3.5.1.14, 3.5.1.16
   H2O + N2-Acetyl-L-ornithine <-> Acetate + Ornithine  (cytosol)
   Genes: Photobacterium_phosphoreum_S22_bc18__testmultiplegenomes.RAST.CDS.1717

5. Carbamoyl phosphate L ornithine carbamoyltransferase, EC 2.1.3.3
   Carbamoyl phosphate + Ornithine -> H+ + Phosphate + L-Citrulline  (cytosol)
   Genes: Photobacterium_phosphoreum_S22_bc18__testmultiplegenomes.RAST.CDS.2986

6. L arginine carboxy lyase agmatine forming, EC 4.1.1.19
   H+ + L-Arginine -> CO2 + Agmatine  (cytosol)
   Genes: Photobacterium_phosphoreum_S22_bc18__testmultiplegenomes.RAST.CDS.4176 or (Photobacterium_phosphoreum_S22_bc18__testmultiplegenomes.RAST.CDS.2522 or Photobacterium_phosphoreum_S22_bc18__testmultiplegenomes.RAST.CDS.571 or Photobacterium_phosphoreum_S22_bc18__testmultiplegenomes.RAST.CDS.2516 or Photobacterium_phosphoreum_S22_bc18__testmultiplegenomes.RAST.CDS.2519)

7. Agmatine amidinohydrolase, EC 3.5.3.11
   H2O + Agmatine -> Urea + Putrescine  (cytosol)
   Genes: Photobacterium_phosphoreum_S22_bc18__testmultiplegenomes.RAST.CDS.4177

8. succinyl CoA L arginine N2 succinyltransferase, EC 2.3.1.109
   Succinyl-CoA + L-Arginine -> H+ + CoA + N2-Succinyl-L-arginine  (cytosol)
   Genes: Photobacterium_phosphoreum_S22_bc18__testmultiplegenomes.RAST.CDS.2360

9. N2 succinyl L arginine iminohydrolase decarboxylating, EC 2.6.1.69, 3.5.3.23
   2 H2O + 2 H+ + N2-Succinyl-L-arginine -> CO2 + 2 Ammonium + N2-Succinyl-L-ornithine  (cytosol)
   Genes: Photobacterium_phosphoreum_S22_bc18__testmultiplegenomes.RAST.CDS.3317

10. N2 succinyl L ornithine 2 oxoglutarate 5 aminotransferase, EC 2.6.1.13, 2.6.1.81
   2-Oxoglutarate + N2-Succinyl-L-ornithine <-> L-Glutamate + N2-Succinyl-L-glutamate 5-semialdehyde  (cytosol)
   Genes: Photobacterium_phosphoreum_S22_bc18__testmultiplegenomes.RAST.CDS.2361 or Photobacterium_phosphoreum_S22_bc18__testmultiplegenomes.RAST.CDS.2362

11. ATP L glutamate 5 phosphotransferase, EC 2.7.2.11
   ATP + L-Glutamate -> ADP + L-Glutamate 5-phosphate  (cytosol)
   Genes: Photobacterium_phosphoreum_S22_bc18__testmultiplegenomes.RAST.CDS.259

12. L glutamate 5 semialdehyde NADP plus 5 oxidoreductase phosphorylating, EC 1.2.1.41
   H+ + NADPH + L-Glutamate 5-phosphate -> Phosphate + NADP+ + L-Glutamate 5-semialdehyde  (cytosol)
   Genes: Photobacterium_phosphoreum_S22_bc18__testmultiplegenomes.RAST.CDS.260

13. L Glutamate 5 semialdehyde NAD plus oxidoreductase, EC 1.2.1.88, 1.5.1.12
   H2O + NAD+ + L-Glutamate 5-semialdehyde -> 2 H+ + NADH + L-Glutamate  (cytosol)
   Genes: Photobacterium_phosphoreum_S22_bc18__testmultiplegenomes.RAST.CDS.4325

14. acetyl CoA L glutamate N acetyltransferase, EC 2.3.1.1
   L-Glutamate + Acetyl-CoA -> H+ + CoA + N-Acetyl-L-glutamate  (cytosol)
   Genes: (Photobacterium_phosphoreum_S22_bc18__testmultiplegenomes.RAST.CDS.2042 or Photobacterium_phosphoreum_S22_bc18__testmultiplegenomes.RAST.CDS.1099 or Photobacterium_phosphoreum_S22_bc18__testmultiplegenomes.RAST.CDS.874 or Photobacterium_phosphoreum_S22_bc18__testmultiplegenomes.RAST.CDS.2380) or (Photobacterium_phosphoreum_S22_bc18__testmultiplegenomes.RAST.CDS.1101 or Photobacterium_phosphoreum_S22_bc18__testmultiplegenomes.RAST.CDS.3295)

15. ATP N acetyl L glutamate 5 phosphotransferase, EC 2.7.2.8
   ATP + N-Acetyl-L-glutamate <-> ADP + N-Acetyl-L-glutamyl 5-phosphate  (cytosol)
   Genes: Photobacterium_phosphoreum_S22_bc18__testmultiplegenomes.RAST.CDS.2382

16. N acetyl L glutamate 5 semialdehyde NADP plus 5 oxidoreductase phosphrylating, EC 1.2.1.38
   H+ + NADPH + N-Acetyl-L-glutamyl 5-phosphate -> Phosphate + NADP+ + N-Acetyl-L-glutamate 5-semialdehyde  (cytosol)
   Genes: Photobacterium_phosphoreum_S22_bc18__testmultiplegenomes.RAST.CDS.2383

17. N succinyl L glutamate amidohydrolase, EC 3.5.1.96
   H2O + N2-Succinyl-L-glutamate <-> L-Glutamate + Succinate  (cytosol)
   Genes: Photobacterium_phosphoreum_S22_bc18__testmultiplegenomes.RAST.CDS.795

18. R03314
   L-Glutamate 5-semialdehyde -> H2O + H+ + 1-Pyrroline-5-carboxylate  (cytosol)
   Genes: unknown gene

19. L Proline NAD plus 5 oxidoreductase, EC 1.5.1.2
   NAD+ + L-Proline <-> 2 H+ + NADH + 1-Pyrroline-5-carboxylate  (cytosol)
   Genes: Photobacterium_phosphoreum_S22_bc18__testmultiplegenomes.RAST.CDS.2168

20. L Proline NADP plus 5 oxidoreductase, EC 1.5.1.2
   NADP+ + L-Proline <-> 2 H+ + NADPH + 1-Pyrroline-5-carboxylate  (cytosol)
   Genes: Photobacterium_phosphoreum_S22_bc18__testmultiplegenomes.RAST.CDS.2168

21. Proline dehydrogenase, EC 1.5.99.8
   FAD + L-Proline <-> FADH2 + 1-Pyrroline-5-carboxylate  (cytosol)
   Genes: Photobacterium_phosphoreum_S22_bc18__testmultiplegenomes.RAST.CDS.4325

22. N succinyl L glutamate 5 semialdehyde NAD plus oxidoreductase, EC 1.2.1.-, 1.2.1.71
   H2O + NAD+ + N2-Succinyl-L-glutamate 5-semialdehyde -> 2 H+ + NADH + N2-Succinyl-L-glutamate  (cytosol)
   Genes: Photobacterium_phosphoreum_S22_bc18__testmultiplegenomes.RAST.CDS.2359

23. 4 Aminobutyraldehyde NAD plus oxidoreductase, EC 1.2.1.3
   H2O + NADP+ + 4-Aminobutanal -> 2 H+ + NADPH + 4-Aminobutanoate  (cytosol)
   Genes: Photobacterium_phosphoreum_S22_bc18__testmultiplegenomes.RAST.CDS.3578

24. 4 aminobutanal NAD plus 1 oxidoreductase, EC 1.2.1.-, 1.2.1.19, 1.2.1.3
   H2O + NAD+ + 4-Aminobutanal -> 2 H+ + NADH + 4-Aminobutanoate  (cytosol)
   Genes: Photobacterium_phosphoreum_S22_bc18__testmultiplegenomes.RAST.CDS.3578

Subsystem: Arginine and proline metabolism